One subsystem of EMBL GEMs Buttiauxella ferragutiae ATCC 51602, a genome-scale metabolic model of Buttiauxella ferragutiae ATCC 51602: 3 reactions and 4 genes.
The model file names no subsystems; reactions are grouped by the subsystem or pathway that their identifiers have in BiGG, VMH, KEGG or MetaCyc, so a group may be only a fragment of its pathway.

- ATP + (R)-Glycerate -> 3-Phospho-D-glycerate + ADP + H+ in the cytosol. Glycerate kinase (EC 2.7.1.31), encoded by WP_064540442.1 or WP_064543862.1.
- Glyoxylate + H+ + NADH -> Glycolate + NAD+ in the cytosol. Glycolate dehydrogenase (NAD) (EC 1.1.1.79), encoded by WP_064542504.1 or WP_064547989.1.
- Glyoxylate + H+ + NADPH -> Glycolate + NADP+ in the cytosol. Glycolate dehydrogenase (NADP) (EC 1.1.1.79), encoded by WP_064542504.1 or WP_064547989.1.

Subsystem: Glyoxylate Metabolism